Organism: Loxia leucoptera. Proteins placed by automatic annotation (unreviewed entries).

Sub-pathway: UMP from uridine
Step 1 of 1: uridine/cytidine kinase (EC 2.7.1.48). Genes: Uckl1_1 (LOXLEU_R00022, A0A7K9GTN3), Uck1 (LOXLEU_R08555, A0A7K9GZB2)
  uridine + ATP = UMP + ADP + H(+) [RHEA:16825]
  cytidine + ATP = CMP + ADP + H(+) [RHEA:24674]
Step 1 of 1: uridine/cytidine kinase (EC 2.7.1.48). Genes: Uckl1_0 (LOXLEU_R12430, A0A7K9G8C6), Uck2 (LOXLEU_R14214, A0A7K9GU42)
  cytidine + ATP = CMP + ADP + H(+) [RHEA:24674]
  uridine + ATP = UMP + ADP + H(+) [RHEA:16825]

Sub-pathway: uracil from uridine (phosphorylase route)
Step 1 of 1: uridine phosphorylase (EC 2.4.2.3); pyrimidine-nucleoside phosphorylase (EC 2.4.2.2). Genes: Upp2 (LOXLEU_R05471, A0A7K9G495), Upp1 (LOXLEU_R12173, A0A7K9GAG5)
  uridine + phosphate = alpha-D-ribose 1-phosphate + uracil [RHEA:24388]

Pathway: UMP biosynthesis via salvage pathway (pyrimidine metabolism) in Loxia leucoptera.
